# RNA biosynthesis > transcriptional regulation > bZIP  transcription factor superfamily > TGA transcription factor activity > transcriptional co-activator (BOP)

Organism: Allium sativum
Source: MapMan bin assignment (PLAZA 5.0)

Genes assigned to this bin (2):
- Asa4G04341
- Asa1G03650

Identifier: 15.5.4.4.2
Parent bin: RNA biosynthesis > transcriptional regulation > bZIP  transcription factor superfamily > TGA transcription factor activity
